Glycolysis / Gluconeogenesis in Alysiella crassa DSM 2578
Subsystem of EMBL GEMs Alysiella crassa DSM 2578, a genome-scale metabolic model of Alysiella crassa DSM 2578. It holds 21 reactions and 26 genes.
The model file names no subsystems; reactions are grouped by the subsystem or pathway that their identifiers have in BiGG, VMH, KEGG or MetaCyc, so a group may be only a fragment of its pathway.

- Ethanol + NADP+ <=> Acetaldehyde + H+ + NADPH in the cytosol. Alcohol dehydrogenase (ethanol, NADP) (EC 1.1.1.1, 1.1.1.184, 1.1.1.2), encoded by WP_034294339.1.
- D-Glycerate 2-phosphate <=> H2O + Phosphoenolpyruvate in the cytosol. Enolase (EC 4.2.1.11), encoded by WP_034291617.1.
- ADP + H+ + Phosphoenolpyruvate => ATP + Pyruvate in the cytosol. Pyruvate kinase (EC 2.7.1.40), encoded by WP_034292667.1 or WP_034293075.1.
- L-Lactate + NAD+ <=> H+ + NADH + Pyruvate in the cytosol. L-lactate dehydrogenase (EC 1.1.1.27), encoded by WP_034295134.1.
- CoA + NAD+ + Pyruvate => Acetyl-CoA + CO2 + NADH in the cytosol. Pyruvate dehydrogenase (EC 2.3.1.12), encoded by (WP_034291577.1 and WP_034291625.1 and WP_034294175.1) or (WP_034291577.1 and WP_034291625.1 and WP_034296487.1).
- ATP + H2O + Pyruvate => AMP + 2 H+ + Phosphoenolpyruvate + Phosphate in the cytosol. Phosphoenolpyruvate synthase (EC 2.7.9.2), encoded by WP_034291669.1.
- D-Fructose 1,6-bisphosphate <=> Dihydroxyacetone phosphate + Glyceraldehyde 3-phosphate in the cytosol. Fructose-bisphosphate aldolase (EC 4.1.2.13), encoded by WP_034292127.1.
- Dihydroxyacetone phosphate <=> Glyceraldehyde 3-phosphate in the cytosol. Triose-phosphate isomerase (EC 5.3.1.1), encoded by WP_034294418.1.
- D-Fructose 6-phosphate <=> Dihydroxyacetone + Glyceraldehyde 3-phosphate in the cytosol. Fructose 6-phosphate aldolase (EC 4.1.2), no gene assigned.
- Glyceraldehyde 3-phosphate + NAD+ + Phosphate <=> 3-Phospho-D-glyceroyl phosphate + H+ + NADH in the cytosol. Glyceraldehyde-3-phosphate dehydrogenase (EC 1.2.1.59), encoded by WP_034293830.1.
- 3-Phospho-D-glycerate + ATP <=> 3-Phospho-D-glyceroyl phosphate + ADP in the cytosol. Phosphoglycerate kinase (EC 2.7.2.3), encoded by WP_034295951.1.
- D-Fructose 1,6-bisphosphate + H2O => D-Fructose 6-phosphate + Phosphate in the cytosol. Fructose-bisphosphatase (EC 3.1.3.11), encoded by WP_034295215.1.
- D-Glucose 6-phosphate <=> D-Fructose 6-phosphate in the cytosol. Glucose-6-phosphate isomerase (EC 5.3.1.9), encoded by WP_034294860.1.
- ATP + D-Glucose => ADP + D-Glucose 6-phosphate + H+ in the cytosol. Hexokinase (D-glucose:ATP) (EC 2.7.1.2), encoded by WP_034294867.1.
- D-Glycerate 2-phosphate <=> 3-Phospho-D-glycerate in the cytosol. Phosphoglycerate mutase (EC 5.4.2.12), encoded by WP_034291749.1 or WP_034295251.1 or WP_051968650.1.
- Glycogen => Branching glycogen in the cytosol. 1,4-alpha-glucan branching enzyme (glycogen -> bglycogen) (EC 2.4.1.18), encoded by WP_084693536.1.
- Branching glycogen + Phosphate => D-Glucose 1-phosphate in the cytosol. Glycogen phosphorylase (EC 2.4.1.1), encoded by WP_034294753.1.
- ATP + D-Glucose 1-phosphate + H+ => ADPglucose + Diphosphate in the cytosol. Glucose-1-phosphate adenylyltransferase (EC 2.7.7.27), encoded by WP_034294177.1 or WP_051968503.1.
- ADPglucose => ADP + Glycogen + H+ in the cytosol. Glycogen synthase (ADPGlc) (EC 2.4.1.21), encoded by WP_034292736.1.
- Glycogen + Phosphate => D-Glucose 1-phosphate in the cytosol. Glycogen phosphorylase, encoded by WP_034294753.1.
- Branching glycogen => Glycogen in the cytosol. Glycogen debranching enzyme (bglycogen -> glycogen) (EC 2.4.1.18), encoded by WP_034292738.1.